L-tryptophan biosynthesis in Alteraurantiacibacter aquimixticola

Class: Amino-acid biosynthesis. Proteins placed by automatic annotation (unreviewed entries).

Sub-pathway: L-tryptophan from chorismate
Step 1 of 5: anthranilate synthase (EC 4.1.3.27). Genes: trpE (E5222_07550, A0A4V4U8P3)
  chorismate + L-glutamine = anthranilate + pyruvate + L-glutamate + H(+) [RHEA:21732]
Step 2 of 5: anthranilate phosphoribosyltransferase (EC 2.4.2.18). Genes: trpD (E5222_07565, A0A4V4U9B8)
  N-(5-phospho-beta-D-ribosyl)anthranilate + diphosphate = 5-phospho-alpha-D-ribose 1-diphosphate + anthranilate [RHEA:11768]
Step 3 of 5: phosphoribosylanthranilate isomerase (EC 5.3.1.24). Genes: trpF (E5222_08570, A0A4T3F081)
  N-(5-phospho-beta-D-ribosyl)anthranilate = 1-(2-carboxyphenylamino)-1-deoxy-D-ribulose 5-phosphate [RHEA:21540]
Step 4 of 5: indole-3-glycerol-phosphate synthase (EC 4.1.1.48). Genes: trpC (E5222_07570, A0A4T3EZR7)
  1-(2-carboxyphenylamino)-1-deoxy-D-ribulose 5-phosphate + H(+) = (1S,2R)-1-C-(indol-3-yl)glycerol 3-phosphate + CO2 + H2O [RHEA:23476]
Step 5 of 5: tryptophan synthase (EC 4.2.1.20). Genes: trpA (E5222_08590, A0A4T3F494), trpB (E5222_08580, A0A4T3F643)
  (1S,2R)-1-C-(indol-3-yl)glycerol 3-phosphate + L-serine = D-glyceraldehyde 3-phosphate + L-tryptophan + H2O [RHEA:10532]
